Clusters of the STRING functional association network
Organism: Ensifer meliloti

Phenol-containing compound metabolic process, and Fatty acid catabolic process: AIL99634.1, AIL99635.1, ligK, AIL99637.1, AIL99641.1
Mixed, incl. Transcription regulator HTH, GntR, and Histidine catabolic process: AIL98600.1, AIL98601.1, AIL99536.1, AIM00457.1, AIM00458.1, AIM00459.1, AIM00485.1, AIM00516.1, hutC, hutF, AIM00651.1, AIM00652.1, AIM00653.1, AIM00770.1, AIM00894.1, AIM00895.1, AIM00896.1
Transcription regulator HTH, GntR, and Carbohydrate/purine kinase, PfkB, conserved site: AIL98600.1, AIL98601.1, AIL99536.1, AIM00457.1, AIM00458.1, AIM00459.1, AIM00516.1, AIM00894.1, AIM00895.1, AIM00896.1
GntR, C-terminal, and UbiC transcription regulator-associated: AIL99536.1, AIM00457.1, AIM00458.1, AIM00459.1, AIM00516.1
Histidine catabolic process, and Guanine catabolic process: hutC, hutF, AIM00651.1, AIM00653.1, AIM00770.1
Mixed, incl. Membrane transport protein, and ICL/PEPM domain: AIL98062.1, AIL98063.1, AIL98182.1, AIL98184.1, AIL98186.1, AIL98286.1, AIL98287.1, AIL98289.1, AIL99010.1, AIL99129.1, AIL99130.1, AIL99545.1, AIM00299.1, AIM00300.1, benE, speB-2, AIM00451.1
Mixed, incl. Membrane transport protein, and Agmatinase-related: AIL98062.1, AIL98063.1, AIL98182.1, AIL98184.1, AIL98186.1, AIL99010.1, AIL99129.1, AIL99130.1, AIL99545.1, benE, speB-2, AIM00451.1
Mixed, incl. Membrane transport protein, and Histidine phosphatase superfamily: AIL98182.1, AIL98184.1, AIL98186.1, AIL99129.1, AIL99130.1, AIL99545.1
Mixed, incl. Lysine catabolic process, and Methyltransferase domain: AIL98127.1, genX, efp, AIL98130.1, AIL98131.1
ICL/PEPM domain, and Phosphoglycolate phosphatase activity: AIL98286.1, AIL98287.1, AIL98289.1, AIM00299.1, AIM00300.1
Bacterial regulatory helix-turn-helix protein, lysR family, and Helix_turn_helix, arabinose operon control protein: AIL97919.1, AIL97920.1, AIL97921.1, AIL97922.1, AIL97924.1, AIL97925.1, AIL97933.1, AIL98056.1, AIL98143.1, AIL98201.1, AIL98281.1, AIL98535.1, AIL98550.1, AIL98589.1, AIL98591.1, AIL98602.1, AIL98644.1, AIL98683.1, AIL98685.1, AIL98687.1, AIL98688.1, AIL98781.1, alr, AIL98951.1, AIL98952.1, AIL98953.1, AIL99157.1, AIL99241.1, AIL99389.1, ald, AIL99494.1, AIL99515.1, AIL99555.1, AIL99574.1, AIL99837.1, AIL99860.1, AIL99867.1, AIM00172.1, AIM00198.1, AIM00226.1, AIM00273.1, AIM00398.1, AIM00450.1, AIM00491.1, AIM00552.1, AIM00641.1, AIM00642.1, AIM00664.1, AIM00705.1, AIM00706.1, AIM00707.1, AIM00708.1, AIM00782.1, AIM00820.1, AIM00860.1, AIM00912.1, AIM01162.1
Bacterial regulatory helix-turn-helix protein, lysR family, and 5-formyltetrahydrofolate cyclo-ligase family: AIL97919.1, AIL97920.1, AIL97921.1, AIL97922.1, AIL97924.1, AIL97925.1, AIL98143.1, AIL98281.1, AIL98535.1, AIL98550.1, AIL98589.1, AIL98591.1, AIL98602.1, AIL98644.1, AIL98781.1, AIL99157.1, AIL99241.1, AIL99389.1, AIL99574.1, AIL99837.1, AIL99860.1, AIM00226.1, AIM00273.1, AIM00398.1, AIM00450.1, AIM00491.1, AIM00552.1, AIM00705.1, AIM00706.1, AIM00707.1, AIM00708.1, AIM00782.1, AIM00820.1, AIM00860.1, AIM00912.1, AIM01162.1
Bacterial regulatory helix-turn-helix protein, lysR family: AIL98143.1, AIL98281.1, AIL98535.1, AIL98589.1, AIL98591.1, AIL98602.1, AIL98644.1, AIL98781.1, AIL99157.1, AIL99574.1, AIL99837.1, AIL99860.1, AIM00226.1, AIM00273.1, AIM00398.1, AIM00450.1, AIM00491.1, AIM00552.1, AIM00708.1, AIM00782.1, AIM00820.1, AIM00860.1, AIM00912.1
LysR, substrate-binding: AIL98281.1, AIL98589.1, AIL98591.1, AIL98602.1, AIL98644.1, AIL98781.1, AIL99157.1, AIL99574.1, AIL99837.1, AIM00226.1, AIM00273.1, AIM00398.1, AIM00450.1, AIM00491.1, AIM00708.1, AIM00782.1
LysR substrate binding domain: AIL98589.1, AIL98602.1, AIL98644.1, AIL99157.1, AIM00226.1, AIM00708.1
LysR, substrate-binding: AIL98281.1, AIL98591.1, AIL98781.1, AIM00273.1, AIM00491.1
Mixed, incl. 5-formyltetrahydrofolate cyclo-ligase family, and Rhomboid family: AIL97919.1, AIL97920.1, AIL97921.1, AIL97922.1, AIL97924.1, AIL97925.1, AIL99241.1, AIM00705.1, AIM00706.1, AIM00707.1
Mixed, incl. Cupin 2, conserved barrel, and LysR substrate binding domain: AIL97919.1, AIL97920.1, AIL97921.1, AIL97924.1, AIL97925.1
5-formyltetrahydrofolate cyclo-ligase family, and Rhomboid family: AIL97922.1, AIL99241.1, AIM00705.1, AIM00706.1, AIM00707.1
Helix_turn_helix, arabinose operon control protein, and Alanine metabolic process: AIL97933.1, AIL98056.1, AIL98201.1, AIL98683.1, AIL98685.1, AIL98687.1, AIL98688.1, alr, AIL98951.1, AIL98952.1, AIL98953.1, ald, AIL99494.1, AIL99515.1, AIL99555.1, AIL99867.1, AIM00172.1, AIM00198.1, AIM00641.1, AIM00642.1, AIM00664.1
Helix_turn_helix, arabinose operon control protein, and Glycolytic fermentation: AIL97933.1, AIL98056.1, AIL98201.1, AIL98683.1, AIL98685.1, AIL98687.1, AIL98688.1, AIL99515.1, AIL99555.1, AIL99867.1, AIM00172.1, AIM00198.1, AIM00641.1, AIM00642.1, AIM00664.1
Protein folding, and Protease: hslV, hslU, dnaK, dnaJ, hrcA, grpE, hslO, rlmE, AIL98583.1, groEL, groS, AIL98723.1, AIL98857.1, groEL-2, clpP, clpX, lon, clpS-2, clpA, AIL99771.1, AIM00067.1, AIM00068.1, AIM00069.1, hflK, clpP-2, clpB, AIM00621.1, AIM00622.1, ftsH, AIM00750.1, AIM00751.1, AIM00767.1, trxA-2, AIM01198.1, htpX, AIM01200.1
Helix_turn_helix, arabinose operon control protein: AIL97933.1, AIL98056.1, AIL98201.1, AIL99515.1, AIL99555.1, AIM00172.1, AIM00198.1
Mixed, incl. Protein folding, and ATP-dependent peptidase activity: hslV, hslU, dnaK, dnaJ, hrcA, grpE, hslO, groEL, groS, AIL98723.1, AIL98857.1, groEL-2, clpP, clpX, lon, clpS-2, clpA, AIL99771.1, AIM00067.1, AIM00068.1, AIM00069.1, hflK, clpP-2, clpB, AIM00621.1, AIM00622.1, ftsH, AIM00750.1, AIM00751.1, AIM00767.1, trxA-2
Mixed, incl. Alanine metabolic process, and Valine transport: alr, AIL98951.1, AIL98952.1, AIL98953.1, ald, AIL99494.1
Protein folding, and ATP-dependent peptidase activity: hslV, hslU, dnaK, dnaJ, hrcA, grpE, hslO, groEL, groS, AIL98723.1, AIL98857.1, groEL-2, clpP, clpX, lon, clpS-2, clpA, AIL99771.1, clpP-2, clpB, trxA-2
Mixed, incl. Vicinal oxygen chelate (VOC) domain, and HTH ArsR-type DNA-binding domain: AIL97872.1, AIL98012.1, AIL98013.1, AIL98014.1, AIL98015.1, AIL98149.1, AIL98150.1, AIL98213.1, AIL98214.1, AIL98223.1, AIL98224.1, AIL98225.1, AIL98226.1, AIL98302.1, AIL98303.1, AIL98304.1, AIL98376.1, AIL98377.1, AIL98861.1, AIL98862.1, AIL98863.1, AIL99021.1, AIL99500.1, AIL99501.1, AIL99502.1, AIL99801.1, AIL99802.1, AIL99803.1, AIL99804.1, AIL99858.1, AIL99859.1, AIL99863.1, AIL99871.1, AIM00028.1, AIM00112.1, AIM00229.1, AIM00230.1, nolR, AIM00351.1, AIM00562.1, AIM00729.1, AIM00939.1, AIM00940.1
Mixed, incl. Vicinal oxygen chelate (VOC) domain, and HTH ArsR-type DNA-binding domain: AIL98012.1, AIL98013.1, AIL98014.1, AIL98015.1, AIL98149.1, AIL98150.1, AIL98213.1, AIL98214.1, AIL98223.1, AIL98224.1, AIL98225.1, AIL98226.1, AIL98302.1, AIL98303.1, AIL98304.1, AIL98377.1, AIL99021.1, AIL99500.1, AIL99501.1, AIL99502.1, AIL99801.1, AIL99802.1, AIL99803.1, AIL99804.1, AIL99858.1, AIL99859.1, AIL99863.1, AIL99871.1, AIM00112.1, AIM00229.1, AIM00230.1, nolR, AIM00351.1, AIM00562.1, AIM00729.1, AIM00939.1, AIM00940.1
Mixed, incl. HTH ArsR-type DNA-binding domain, and Activator of Hsp90 ATPase homolog 1-like protein: AIL98223.1, AIL98224.1, AIL98225.1, AIL98226.1, AIL98302.1, AIL98303.1, AIL98304.1, AIL98377.1, AIL99021.1, AIL99801.1, AIL99802.1, AIL99803.1, AIL99804.1, AIL99858.1, AIL99859.1, AIL99863.1, AIL99871.1, AIM00112.1, nolR, AIM00351.1, AIM00562.1, AIM00729.1, AIM00939.1, AIM00940.1
Mixed, incl. Activator of Hsp90 ATPase homolog 1-like protein, and Vicinal oxygen chelate (VOC) domain: AIL98223.1, AIL98224.1, AIL98225.1, AIL98226.1, AIL98377.1, AIL99021.1, AIL99801.1, AIL99802.1, AIL99803.1, AIL99804.1, AIL99858.1, AIL99859.1, AIL99863.1, AIL99871.1, AIM00112.1, AIM00562.1, AIM00729.1, AIM00939.1, AIM00940.1
Mixed, incl. Activator of Hsp90 ATPase homolog 1-like protein, and HTH ArsR-type DNA-binding domain: AIL98223.1, AIL98224.1, AIL98225.1, AIL98226.1, AIL98377.1, AIL99021.1, AIL99858.1, AIL99859.1, AIM00729.1, AIM00939.1, AIM00940.1
Activator of Hsp90 ATPase homolog 1-like protein, and HTH ArsR-type DNA-binding domain: AIL98377.1, AIL99021.1, AIL99858.1, AIL99859.1, AIM00729.1
Protein folding, and Proteasome complex: hslV, hslU, dnaK, dnaJ, hrcA, grpE, groEL, groS, AIL98723.1, AIL98857.1, groEL-2, lon, AIL99771.1, clpP-2, clpB, trxA-2
Protein folding chaperone, and HSP40/DnaJ peptide-binding: dnaK, dnaJ, hrcA, grpE, groEL, groS, AIL98723.1, AIL98857.1, groEL-2, clpP-2, clpB
Mixed, incl. Nodulation, and YjgF/YER057c/UK114 family: AIL98302.1, AIL98303.1, AIL98304.1, nolR, AIM00351.1
Mixed, incl. Thiazole synthase activity, and Carbohydrate/purine kinase, PfkB, conserved site: AIL98012.1, AIL98013.1, AIL98014.1, AIL98015.1, AIL98149.1, AIL98150.1
Protein folding chaperone, and ATPase regulator activity: dnaK, dnaJ, grpE, groEL, groS, groEL-2
HxlR-like helix-turn-helix, and NAD+ kinase activity: AIL97872.1, AIL98376.1, AIL98861.1, AIL98862.1, AIL98863.1, AIM00028.1
Mostly uncharacterized, incl. Protein of unknown function DUF899, thioredoxin-like, and DNA integration: AIL98027.1, AIL98028.1, AIL98196.1, AIL98312.1, AIL98313.1, AIL98314.1, AIL98573.1, AIL98574.1, AIL98575.1, AIL98576.1, AIL98577.1, AIL98700.1, AIL99290.1, AIL99291.1, AIL99379.1, AIL99632.1, AIL99633.1, AIL99784.1, AIL99785.1, AIL99788.1, AIL99831.1, AIM00033.1, AIM00265.1, AIM01183.1, AIM01184.1
Mixed, incl. Protein of unknown function DUF899, thioredoxin-like, and Peptidase M3A/M3B: AIL98196.1, AIL98573.1, AIL98574.1, AIL98575.1, AIL98576.1, AIL98577.1, AIL98700.1, AIL99379.1, AIL99831.1, AIM00033.1, AIM01183.1, AIM01184.1
